A KEGG organism pathway
Organism: Lutimonas zeaxanthinifaciens (Prokaryotes > Bacteria > Bacteroidota > Lutimonas)
Derived from the reference map by orthology, which does not show that the pathway is active here.

[Genes]
* mutS (QZH61_15280): DNA mismatch repair protein MutS [K03555]
* QZH61_11405: DNA mismatch repair protein MutS [K07456]
* mutL (QZH61_09385): DNA mismatch repair endonuclease MutL [K03572]
* QZH61_09735: 3'-5' exonuclease [K03657; EC 5.6.2.4]
* recJ (QZH61_00440): single-stranded-DNA-specific exonuclease RecJ [K07462; EC 3.1.-.-]
* ssb (QZH61_02770): single-stranded DNA-binding protein [K03111]
* ssb (QZH61_14920): single-stranded DNA-binding protein [K03111]
* dnaE (QZH61_03770): DNA polymerase III subunit alpha [K02337; EC 2.7.7.7]
* dnaE (QZH61_10765): DNA polymerase III subunit alpha [K02337; EC 2.7.7.7]
* dnaN (QZH61_04295): DNA polymerase III subunit beta [K02338; EC 2.7.7.7]
* holA (QZH61_08745): DNA polymerase III subunit delta [K02340; EC 2.7.7.7]
* QZH61_14970: DNA polymerase III subunit delta' [K02341; EC 2.7.7.7]
* QZH61_06370: exonuclease domain-containing protein [K02342; EC 2.7.7.7]
* QZH61_08215: exonuclease domain-containing protein [K02342; EC 2.7.7.7]
* QZH61_11540: exonuclease domain-containing protein [K02342; EC 2.7.7.7]
* ligA (QZH61_10530): NAD-dependent DNA ligase LigA [K01972; EC 6.5.1.2]

The pathway described above: Mismatch repair - Lutimonas zeaxanthinifaciens
KEGG pathway luy03430
Class: Genetic Information Processing > Replication and repair
